Organism: Secale cereale
Source: MapMan bin assignment (PLAZA 5.0)

Genes assigned to this bin (4):
GWHGASIY028690 GWHGASIY018356 GWHGASIY018977 GWHGASIY018359

MapMan bin: Lipid metabolism > sphingolipid biosynthesis > sphingosine transfer protein
Identifier: 5.4.7
Parent bin: Lipid metabolism > sphingolipid biosynthesis
